Oxidative Phosphorylation in Streptomyces venezuelae ATCC 15439
Subsystem of EMBL GEMs Streptomyces venezuelae ATCC 15439, a genome-scale metabolic model of Streptomyces venezuelae ATCC 15439. It holds 17 reactions and 28 genes.
The model file names no subsystems; reactions are grouped by the subsystem or pathway that their identifiers have in BiGG, VMH, KEGG or MetaCyc, so a group may be only a fragment of its pathway.

- ATP [cytosol] + H2O [cytosol] + Calcium [extracellular space] => ADP [cytosol] + Calcium [cytosol] + H+ [cytosol] + Phosphate [cytosol]. Calcium transport via ABC system (EC 3.6.3.8), encoded by WP_079037866.1.
- Formate [cytosol] + 3 H+ [cytosol] + Ubiquinone-8 [cytosol] => CO2 [cytosol] + Ubiquinol-8 [cytosol] + 2 H+ [extracellular space]. Formate dehydrogenase (quinone-8: 2 protons) (EC 1.2.2.1), encoded by WP_055644384.1.
- Ubiquinone-8 [cytosol] + D-Glucose [periplasm] + H2O [periplasm] => Ubiquinol-8 [cytosol] + D-Gluconate [periplasm] + H+ [periplasm]. Glucose dehydrogenase (ubiquinone-8 as acceptor) (periplasm), encoded by WP_055646008.1.
- H+ + NADPH + Ubiquinone-8 => NADP+ + Ubiquinol-8 in the cytosol. NADPH Quinone Reductase (Ubiquinone-8), encoded by WP_055643544.1.
- NAD+ + NADPH => NADH + NADP+ in the cytosol. NAD transhydrogenase (EC 1.6.1.3), encoded by WP_055640340.1 and WP_055640341.1.
- 5 H+ + 3 NADH + Nitrite => 2 H2O + 3 NAD+ + Ammonium in the cytosol. Nitrite Reductase (NADH) (EC 1.7.1.4), encoded by WP_055640797.1 and WP_055643578.1 and WP_099054280.1.
- H2O + Pyruvate + Ubiquinone-8 => Acetate + CO2 + Ubiquinol-8 in the cytosol. Pyruvate oxidase, encoded by WP_055640765.1.
- H+ + NADPH + Ubiquinone => NADP+ + Ubiquinol in the cytosol. QRr, encoded by WP_055642503.1.
- Ubiquinol-8 [cytosol] + Tetrathionate [periplasm] => Ubiquinone-8 [cytosol] + 2 H+ [periplasm] + 2 Thiosulfate [periplasm]. Tetrathionate Dehydrogenase ubiquinone 8  periplasm, no gene assigned.
- NADH [cytosol] + NADP+ [cytosol] + 2 H+ [extracellular space] => 2 H+ [cytosol] + NAD+ [cytosol] + NADPH [cytosol]. NAD(P) transhydrogenase (EC 1.6.1.1), encoded by WP_055640340.1 and WP_055640341.1.
- NADH [cytosol] + NADP+ [cytosol] + 2 H+ [periplasm] => 2 H+ [cytosol] + NAD+ [cytosol] + NADPH [cytosol]. NAD(P) transhydrogenase (periplasm) (EC 1.6.1.1), encoded by WP_055640340.1 and WP_055640341.1.
- H+ + NADPH + Oxidized thioredoxin => NADP+ + Reduced thioredoxin in the cytosol. Thioredoxin reductase (NADPH) (EC 1.8.1.9), encoded by WP_055639978.1 or WP_055642448.1 or WP_079037262.1.
- 2 H+ [cytosol] + 2 Ferricytochrome c [cytosol] + Ubiquinol [cytosol] => 2 H+ [extracellular space] + 2 Ferrocytochrome c C42H53FeN8O6S2 [cytosol] + Ubiquinone [cytosol]. CYO1a, encoded by WP_055643995.1 and WP_055643996.1 and WP_055643997.1.
- 0.5 O2 + 2 Ferrocytochrome c C42H53FeN8O6S2 => H2O + 2 Ferricytochrome c in the cytosol. CYO1b, encoded by WP_017238854.1 and WP_055643991.1 and WP_055643992.1 and WP_055644184.1.
- 2 H+ [cytosol] + Menaquinol 8 [cytosol] + 0.5 O2 [cytosol] => H2O [cytosol] + Menaquinone 8 [cytosol] + 2 H+ [periplasm]. Cytochrome oxidase bd (menaquinol-8: 2 protons) (periplasm), encoded by WP_055641013.1 and WP_055642414.1 and WP_055642415.1 and WP_055645021.1.
- H+ + Menaquinone 8 + NADH => Menaquinol 8 + NAD+ in the cytosol. NADH dehydrogenase (menaquinone-8 & 0 protons), encoded by WP_055642342.1.
- H+ + Menaquinone 8 + NADPH => Menaquinol 8 + NADP+ in the cytosol. NADPH Quinone Reductase (Menaquinone-8), encoded by WP_055642342.1 or (WP_055641929.1 and WP_055645428.1).

Genes: WP_079037866.1, WP_055643995.1, WP_055643996.1, WP_055643997.1, WP_017238854.1, WP_055643991.1, WP_055643992.1, WP_055644184.1, WP_055641013.1, WP_055642414.1, WP_055642415.1, WP_055645021.1, WP_055644384.1, WP_055646008.1, WP_055642342.1, WP_055643544.1, WP_055641929.1, WP_055645428.1, WP_055640340.1, WP_055640341.1, WP_055640797.1, WP_055643578.1, WP_099054280.1, WP_055640765.1, WP_055642503.1, WP_055639978.1, WP_055642448.1, WP_079037262.1